Solute transport > carrier-mediated transport > MFS superfamily > sugar transporter (SUT/SUC)
Arabidopsis thaliana, MapMan bin assignment (PLAZA 5.0)

Identifier: 24.2.2.4
Parent bin: Solute transport > carrier-mediated transport > MFS superfamily

Genes assigned to this bin (9):
SUC7, SUC5, SUC2, SUT2, SUC9, SUC8, SUC6, SUC1, SUT4
